Organism: Mus musculus (translated from human by orthology)

Regulation collected from pathway and interaction resources:
- Foxp3 (Forkhead box protein P3) regulates transcription of [this gene product] [HTRIdb; PMID 20554955]
- Mef2c represses transcription of [this gene product] [ExTRI, Pavlidis2021; PMID 21715356]
- Nr1d1 (Nuclear receptor subfamily 1 group D member 1) represses transcription of [this gene product] [ExTRI, NTNU.Curated; PMID 21408158]
- Otx2 induces transcription of [this gene product] [ExTRI, NTNU.Curated; PMID 24634209]
- Sox9 (Transcription factor SOX-9) induces transcription of [this gene product] [DoRothEA-A, ExTRI, HOCOMOCO, NTNU.Curated, ORegAnno, DoRothEA confidence A; PMID 24634209]
- Binding partners, no direction known: Kifbp [HPRD, InnateDB, SPIKE; PMID 16189514, 16713569]; Rdh5 [HPRD, SPIKE; PMID 11274198, 16189514]

Target: Rgr
Identifier: Q9Z2B3
Protein name: RPE-retinal G protein-coupled receptor